RNA degradation - Ornithinimicrobium sp. INDO-MA30-4
KEGG pathway ord03018
Organism: Ornithinimicrobium sp. INDO-MA30-4 (Prokaryotes > Bacteria > Actinomycetota > Ornithinimicrobium)
Derived from the reference map by orthology, which does not show that the pathway is active here.
Only part of this genome's gene assignments is listed here.
Class: Genetic Information Processing > Folding, sorting and degradation

[Genes]
rho (L0A91_00455): transcription termination factor Rho [K03628]
groL (L0A91_07435): chaperonin GroEL [K04077; EC 5.6.1.7]
groL (L0A91_09175): chaperonin GroEL [K04077; EC 5.6.1.7]
